Choline degradation in Halodesulfovibrio marinisediminis DSM 17456

Class: Amine and polyamine metabolism. Proteins placed by automatic annotation (unreviewed entries).

Other members. Genes: SAMN02745161_1883 (A0A1N6GY72), SAMN02745161_1882 (A0A1N6GYF3)
